# Purine metabolism - Treponema ruminis
KEGG pathway tri00230
Organism: Treponema ruminis (Prokaryotes > Bacteria > Spirochaetota > Treponema)
Genes are placed on KEGG's reference pathway by orthology. The organism may not use every step.
Class: Metabolism > Nucleotide metabolism

## Adenine ribonucleotide biosynthesis, IMP => ADP,ATP (module M00049, complete in this genome)
1. IMP => N6-(1,2-Dicarboxyethyl)-AMP. GTP + IMP + L-Aspartate <=> GDP + Orthophosphate + N6-(1,2-Dicarboxyethyl)-AMP (R01135, EC 6.3.4.4). Catalysed by adenylosuccinate synthase: purA (DYE50_00460).
2. N6-(1,2-Dicarboxyethyl)-AMP => AMP. N6-(1,2-Dicarboxyethyl)-AMP <=> Fumarate + AMP (R01083, EC 4.3.2.2). Catalysed by adenylosuccinate lyase: DYE50_10670.
3. AMP <=> ADP. ATP + AMP <=> 2 ADP (R00127, EC 2.7.4.3). Catalysed by adenylate kinase: DYE50_01075.
4. ADP <=> ATP. ATP + NDP <=> ADP + Nucleoside triphosphate (R00331, EC 2.7.4.6). Catalysed by nucleoside-diphosphate kinase: DYE50_07815.

## De novo purine biosynthesis, PRPP + glutamine => IMP (module M00048, partly present)
1. 5-Phospho-alpha-D-ribose 1-diphosphate + L-Glutamine => 5-Phosphoribosylamine. 5-Phosphoribosylamine + Diphosphate + L-Glutamate <=> L-Glutamine + 5-Phospho-alpha-D-ribose 1-diphosphate + H2O (R01072, EC 2.4.2.14). Catalysed by amidophosphoribosyltransferase: DYE50_10255.
2. 5-Phosphoribosylamine => 5'-Phosphoribosylglycinamide. Reaction R04144. No gene is listed for this step.
3. 5'-Phosphoribosylglycinamide => 5'-Phosphoribosyl-N-formylglycinamide. 10-Formyltetrahydrofolate + 5'-Phosphoribosylglycinamide <=> Tetrahydrofolate + 5'-Phosphoribosyl-N-formylglycinamide (R04325, EC 2.1.2.2). Catalysed by phosphoribosylglycinamide formyltransferase 1: DYE50_10240.
4. 5'-Phosphoribosyl-N-formylglycinamide => 2-(Formamido)-N1-(5'-phosphoribosyl)acetamidine. Reaction R04463. No gene is listed for this step.
5. 2-(Formamido)-N1-(5'-phosphoribosyl)acetamidine => Aminoimidazole ribotide. ATP + 2-(Formamido)-N1-(5'-phosphoribosyl)acetamidine <=> ADP + Orthophosphate + Aminoimidazole ribotide (R04208, EC 6.3.3.1). Catalysed by phosphoribosylformylglycinamidine cyclo-ligase: DYE50_10250.
6. Aminoimidazole ribotide => 5-Carboxyamino-1-(5-phospho-D-ribosyl)imidazole. Reaction R07404. No gene is listed for this step.
7. 5-Carboxyamino-1-(5-phospho-D-ribosyl)imidazole <=> 1-(5-Phospho-D-ribosyl)-5-amino-4-imidazolecarboxylate (R07405, EC 5.4.99.18). Catalysed by 5-(carboxyamino)imidazole ribonucleotide mutase: purE (DYE50_10260).
8. 1-(5-Phospho-D-ribosyl)-5-amino-4-imidazolecarboxylate <=> 1-(5'-Phosphoribosyl)-5-amino-4-(N-succinocarboxamide)-imidazole. ATP + 1-(5-Phospho-D-ribosyl)-5-amino-4-imidazolecarboxylate + L-Aspartate <=> ADP + Orthophosphate + 1-(5'-Phosphoribosyl)-5-amino-4-(N-succinocarboxamide)-imidazole (R04591, EC 6.3.2.6). Catalysed by phosphoribosylaminoimidazole-succinocarboxamide synthase: DYE50_04875.
9. 1-(5'-Phosphoribosyl)-5-amino-4-(N-succinocarboxamide)-imidazole <=> 1-(5'-Phosphoribosyl)-5-amino-4-imidazolecarboxamide. 1-(5'-Phosphoribosyl)-5-amino-4-(N-succinocarboxamide)-imidazole <=> Fumarate + 1-(5'-Phosphoribosyl)-5-amino-4-imidazolecarboxamide (R04559, EC 4.3.2.2). Catalysed by adenylosuccinate lyase: DYE50_10670.
10. 1-(5'-Phosphoribosyl)-5-amino-4-imidazolecarboxamide => 1-(5'-Phosphoribosyl)-5-formamido-4-imidazolecarboxamide. 10-Formyltetrahydrofolate + 1-(5'-Phosphoribosyl)-5-amino-4-imidazolecarboxamide <=> Tetrahydrofolate + 1-(5'-Phosphoribosyl)-5-formamido-4-imidazolecarboxamide (R04560, EC 2.1.2.3). Catalysed by phosphoribosylaminoimidazolecarboxamide formyltransferase / IMP cyclohydrolase: DYE50_10910.
11. 1-(5'-Phosphoribosyl)-5-formamido-4-imidazolecarboxamide <=> IMP. IMP + H2O <=> 1-(5'-Phosphoribosyl)-5-formamido-4-imidazolecarboxamide (R01127, EC 3.5.4.10). Catalysed by phosphoribosylaminoimidazolecarboxamide formyltransferase / IMP cyclohydrolase: DYE50_10910; IMP cyclohydrolase: DYE50_02085.

## Adenine ribonucleotide degradation, AMP => Urate (module M00958, partly present)
1. AMP => IMP. Reaction R00181. No gene is listed for this step.
2. IMP => Inosine. IMP + H2O <=> Inosine + Orthophosphate (R01126, EC 3.1.3.5). Catalysed by 5'-nucleotidase: DYE50_12280; 5'/3'-nucleotidase: DYE50_04275; 5'-nucleotidase / UDP-sugar diphosphatase: DYE50_08605.
3. From the substrate of step 1: AMP => Adenosine. AMP + H2O <=> Adenosine + Orthophosphate (R00183, EC 3.1.3.5). Catalysed by 5'-nucleotidase: DYE50_12280; 5'/3'-nucleotidase: DYE50_04275; 5'-nucleotidase / UDP-sugar diphosphatase: DYE50_08605.
4. Adenosine => Inosine. Adenosine + H2O <=> Inosine + Ammonia (R01560, EC 3.5.4.4). Catalysed by purine-nucleoside/S-methyl-5'-thioadenosine phosphorylase / adenosine deaminase: DYE50_09230.
5. Inosine <=> Hypoxanthine. Inosine + Orthophosphate <=> Hypoxanthine + alpha-D-Ribose 1-phosphate (R01863, EC 2.4.2.1). Catalysed by purine-nucleoside phosphorylase: deoD (DYE50_09445); purine-nucleoside/S-methyl-5'-thioadenosine phosphorylase / adenosine deaminase: DYE50_09230.
6. Hypoxanthine => Xanthine. Reaction R01768 or R01769. No gene is listed for this step.
7. Xanthine => Urate. Reaction R02103 or R02107. No gene is listed for this step.

## Guanine ribonucleotide biosynthesis, IMP => GDP,GTP (module M00050, partly present)
1. IMP => Xanthosine 5'-phosphate. Reaction R01130. No gene is listed for this step.
2. Xanthosine 5'-phosphate => GMP. ATP + Xanthosine 5'-phosphate + Ammonia <=> AMP + Diphosphate + GMP (R01230, EC 6.3.5.2). Catalysed by GMP synthase (glutamine-hydrolysing): DYE50_09355. Alternatively: ATP + Xanthosine 5'-phosphate + L-Glutamine + H2O <=> AMP + Diphosphate + GMP + L-Glutamate (R01231, EC 6.3.5.2). Catalysed by GMP synthase (glutamine-hydrolysing): DYE50_09355.
3. GMP <=> GDP. Reaction R00332. No gene is listed for this step.
4. GDP <=> GTP. ATP + GDP <=> ADP + GTP (R00330, EC 2.7.4.6). Catalysed by nucleoside-diphosphate kinase: DYE50_07815.

## Guanine ribonucleotide degradation, GMP => Urate (module M00959, partly present)
1. GMP => Guanosine. GMP + H2O <=> Guanosine + Orthophosphate (R01227, EC 3.1.3.5). Catalysed by 5'-nucleotidase: DYE50_12280; 5'/3'-nucleotidase: DYE50_04275; 5'-nucleotidase / UDP-sugar diphosphatase: DYE50_08605.
2. Guanosine <=> Guanine. Guanosine + Orthophosphate <=> Guanine + alpha-D-Ribose 1-phosphate (R02147, EC 2.4.2.1). Catalysed by purine-nucleoside phosphorylase: deoD; purine-nucleoside/S-methyl-5'-thioadenosine phosphorylase / adenosine deaminase: DYE50_09230.
3. Guanine => Xanthine. Guanine + H2O <=> Xanthine + Ammonia (R01676, EC 3.5.4.3). Catalysed by guanine deaminase: DYE50_06745.
4. Xanthine => Urate. Reaction R02103 or R02107. No gene is listed for this step.

## Further reactions
D-Ribose 5-phosphate => 5-Phospho-alpha-D-ribose 1-diphosphate. ATP + D-Ribose 5-phosphate <=> AMP + 5-Phospho-alpha-D-ribose 1-diphosphate (R01049, EC 2.7.6.1). Catalysed by ribose-phosphate pyrophosphokinase: DYE50_09305, DYE50_09615.
1-(5'-Phosphoribosyl)-5-amino-4-imidazolecarboxamide <=> 5-Amino-4-imidazolecarboxyamide. 1-(5'-Phosphoribosyl)-5-amino-4-imidazolecarboxamide + Diphosphate <=> 5-Amino-4-imidazolecarboxyamide + 5-Phospho-alpha-D-ribose 1-diphosphate (R04378, EC 2.4.2.7). Catalysed by adenine phosphoribosyltransferase: DYE50_11240.
Adenine => Hypoxanthine. Adenine + H2O <=> Hypoxanthine + Ammonia (R01244, EC 3.5.4.2). Catalysed by adenine deaminase: ade (DYE50_08955).
Adenine <=> Deoxyadenosine. Deoxyadenosine + Orthophosphate <=> Adenine + 2-Deoxy-D-ribose 1-phosphate (R02557, EC 2.4.2.1). Catalysed by purine-nucleoside phosphorylase: deoD.
dAMP <=> dADP. ATP + dAMP <=> ADP + dADP (R01547, EC 2.7.4.3). Catalysed by adenylate kinase: DYE50_01075.
dADP <=> dATP. ATP + dADP <=> ADP + dATP (R01137, EC 2.7.4.6). Catalysed by nucleoside-diphosphate kinase: DYE50_07815.
dAMP <=> Deoxyadenosine. dAMP + H2O <=> Deoxyadenosine + Orthophosphate (R02088, EC 3.1.3.5). Catalysed by 5'-nucleotidase: DYE50_12280; 5'/3'-nucleotidase: DYE50_04275; 5'-nucleotidase / UDP-sugar diphosphatase: DYE50_08605.
Deoxyinosine <=> Hypoxanthine. Deoxyinosine + Orthophosphate <=> Hypoxanthine + 2-Deoxy-D-ribose 1-phosphate (R02748, EC 2.4.2.1). Catalysed by purine-nucleoside phosphorylase: deoD.
AMP <=> Adenine. AMP + Diphosphate <=> Adenine + 5-Phospho-alpha-D-ribose 1-diphosphate (R00190, EC 2.4.2.7). Catalysed by adenine phosphoribosyltransferase: DYE50_11240.
Adenosine <=> Adenine. Adenosine + Orthophosphate <=> Adenine + alpha-D-Ribose 1-phosphate (R01561, EC 2.4.2.1). Catalysed by purine-nucleoside phosphorylase: deoD; purine-nucleoside/S-methyl-5'-thioadenosine phosphorylase / adenosine deaminase: DYE50_09230.
Xanthine => Xanthosine 5'-phosphate. Xanthosine 5'-phosphate + Diphosphate <=> Xanthine + 5-Phospho-alpha-D-ribose 1-diphosphate (R02142, EC 2.4.2.22). Catalysed by xanthine phosphoribosyltransferase: DYE50_08915.
Xanthosine 5'-phosphate => Xanthosine. Xanthosine 5'-phosphate + H2O <=> Xanthosine + Orthophosphate (R02719, EC 3.1.3.5). Catalysed by 5'-nucleotidase: DYE50_12280; 5'/3'-nucleotidase: DYE50_04275; 5'-nucleotidase / UDP-sugar diphosphatase: DYE50_08605.
Xanthosine <=> Xanthine. Xanthosine + Orthophosphate <=> Xanthine + alpha-D-Ribose 1-phosphate (R02297, EC 2.4.2.1). Catalysed by purine-nucleoside phosphorylase: deoD.
ATP => 3',5'-Cyclic AMP. ATP <=> 3',5'-Cyclic AMP + Diphosphate (R00089, EC 4.6.1.1). Catalysed by adenylate cyclase: DYE50_07060, DYE50_08435, DYE50_09665, DYE50_10245, DYE50_10405.
ATP => dATP. ATP + Formate <=> dATP + CO2 + H2O (R11634, EC 1.1.98.6). Catalysed by ribonucleoside-triphosphate reductase (formate): DYE50_01465.
Guanine => GMP. GMP + Diphosphate <=> Guanine + 5-Phospho-alpha-D-ribose 1-diphosphate (R01229, EC 2.4.2.22). Catalysed by xanthine phosphoribosyltransferase: DYE50_08915.
dGDP <=> dGTP. ATP + dGDP <=> ADP + dGTP (R01857, EC 2.7.4.6). Catalysed by nucleoside-diphosphate kinase: DYE50_07815.
dGTP => dGMP. dGTP + H2O <=> dGMP + Diphosphate (R01855, EC 3.6.1.-). Catalysed by XTP/dITP diphosphohydrolase: rdgB (DYE50_04095).
dGMP <=> Deoxyguanosine. dGMP + H2O <=> Deoxyguanosine + Orthophosphate (R01968, EC 3.1.3.5). Catalysed by 5'-nucleotidase: DYE50_12280; 5'/3'-nucleotidase: DYE50_04275; 5'-nucleotidase / UDP-sugar diphosphatase: DYE50_08605.
N6-Succino-2-amino-2'-deoxyadenylate => dZMP. N6-Succino-2-amino-2'-deoxyadenylate <=> dZMP + Fumarate (R12851, EC 4.3.2.2). Catalysed by adenylosuccinate lyase: DYE50_10670.
dZDP => dZTP. dZDP + ATP <=> dZTP + ADP (R12853, EC 2.7.4.6). Catalysed by nucleoside-diphosphate kinase: DYE50_07815.
Deoxyguanosine <=> Guanine. Deoxyguanosine + Orthophosphate <=> Guanine + 2-Deoxy-D-ribose 1-phosphate (R01969, EC 2.4.2.1). Catalysed by purine-nucleoside phosphorylase: deoD.
GTP => Guanosine 3'-diphosphate 5'-triphosphate. ATP + GTP <=> AMP + Guanosine 3'-diphosphate 5'-triphosphate (R00429, EC 2.7.6.5). Catalysed by GTP diphosphokinase / guanosine-3',5'-bis(diphosphate) 3'-diphosphatase: DYE50_08495; GTP pyrophosphokinase: DYE50_04455, DYE50_10205.
Guanosine 3',5'-bis(diphosphate) <=> GDP. Guanosine 3',5'-bis(diphosphate) + H2O <=> GDP + Diphosphate (R00336, EC 3.1.7.2). Catalysed by GTP diphosphokinase / guanosine-3',5'-bis(diphosphate) 3'-diphosphatase: DYE50_08495.
GTP => 3',5'-Cyclic GMP. GTP <=> 3',5'-Cyclic GMP + Diphosphate (R00434, EC 4.6.1.1). Catalysed by adenylate cyclase: DYE50_07060, DYE50_08435, DYE50_09665, DYE50_10245, DYE50_10405.
GTP => dGTP. GTP + Formate <=> dGTP + CO2 + H2O (R11633, EC 1.1.98.6). Catalysed by ribonucleoside-triphosphate reductase (formate): DYE50_01465.
IDP <=> ITP. ATP + IDP <=> ADP + ITP (R00722, EC 2.7.4.6). Catalysed by nucleoside-diphosphate kinase: DYE50_07815.
ITP => IMP. ITP + H2O <=> IMP + Diphosphate (R00720, EC 3.6.1.66). Catalysed by XTP/dITP diphosphohydrolase: rdgB.
alpha-D-Ribose 1-phosphate <=> D-Ribose 5-phosphate (R01057, EC 5.4.2.2). Catalysed by phosphoglucomutase: DYE50_10180, DYE50_10185.
XTP => Xanthosine 5'-phosphate. XTP + H2O <=> Xanthosine 5'-phosphate + Diphosphate (R02720, EC 3.6.1.66). Catalysed by XTP/dITP diphosphohydrolase: rdgB.
dIDP <=> dITP. ATP + dIDP <=> ADP + dITP (R03530, EC 2.7.4.6). Catalysed by nucleoside-diphosphate kinase: DYE50_07815.
dITP => 2'-Deoxyinosine 5'-phosphate. dITP + H2O <=> 2'-Deoxyinosine 5'-phosphate + Diphosphate (R03531, EC 3.6.1.66). Catalysed by XTP/dITP diphosphohydrolase: rdgB.
3'-AMP => Adenosine. 3'-AMP + H2O <=> Adenosine + Orthophosphate (R01562, EC 3.1.3.6). Catalysed by 5'/3'-nucleotidase: DYE50_04275.
Guanosine 3'-phosphate => Guanosine. Guanosine 3'-phosphate + H2O <=> Guanosine + Orthophosphate (R02148, EC 3.1.3.6). Catalysed by 5'/3'-nucleotidase: DYE50_04275.

## Modules complete in this genome
Adenine ribonucleotide biosynthesis, IMP => ADP,ATP (M00049)
PRPP biosynthesis, ribose-5P => PRPP (M00005)
